Pathway: Neurotrophin signaling pathway - Pteropus alecto (black flying fox)
KEGG pathway pale04722
Organism: Pteropus alecto (black flying fox) (Eukaryotes > Animals > Mammals > Chiroptera)
Derived from the reference map by orthology, which does not show that the pathway is active here.
Class: Organismal Systems > Nervous system

[Interactions and regulation (reference wiring, genes placed by orthology)]
* NGF activates NTRK1 and NGFR by binding.
* NTRK1 activates KIDINS220, SH2B2, SH2B3/SH2B1, SHC1 group (SHC1, SHC2, SHC3, SHC4) and IRS1 by phosphorylation.
* NTRK1 activates FRS2 and PLCG1/PLCG2.
* NTRK1 binds GRB2, ABL1 and MATK.
* FRS2 binds CRK/CRKL.
* CRK/CRKL binds RAPGEF1.
* RAPGEF1 activates RAP1A/RAP1B.
* RAP1A/RAP1B activates BRAF.
* BRAF activates MAP2K1/MAP2K2.
* MAP2K1/MAP2K2 activates MAPK3/MAPK1 by phosphorylation.
* MAPK3/MAPK1 activates RPS6KA2 group (RPS6KA2, RPS6KA3, RPS6KA6, RPS6KA1) and RPS6KA5 by phosphorylation.
* MAPK3/MAPK1 inhibits HRAS/KRAS/NRAS by phosphorylation.
* HRAS/KRAS/NRAS activates RAF1/BRAF and PIK3R1 group (PIK3R1, PIK3R2, PIK3CB, PIK3CA, PIK3CD, 102891637 [PIK3R1_2_3]).
* HRAS/KRAS/NRAS indirectly activates MAP3K3.
* HRAS/KRAS/NRAS indirectly activates MAPK13 group (MAPK13, MAPK11, MAPK12, MAPK14) by phosphorylation.
* MAP3K3 activates MAP2K5 by phosphorylation.
* MAP2K5 activates MAPK7 by phosphorylation.
* MAPK7 activates RPS6KA2 group by phosphorylation.
* RPS6KA2 group activates ATF4 by phosphorylation.
* RPS6KA2 group inhibits HRAS/KRAS/NRAS by phosphorylation.
* ATF4 induces expression of BCL2.
* RAF1/BRAF activates MAP2K1/MAP2K2 by phosphorylation.
* MAPK13 group activates MAPKAPK2 by phosphorylation.
* MAPKAPK2 activates ATF4.
* PIK3R1 group activates AKT3/AKT1/AKT2 and PDPK1 via Phosphatidylinositol-3,4,5-trisphosphate.
* PDPK1 activates AKT3/AKT1/AKT2.
* AKT3/AKT1/AKT2 indirectly phosphorylates NFKBIB/NFKBIA/NFKBIE.
* AKT3/AKT1/AKT2 inhibits FOXO3, BAD and GSK3B by phosphorylation.
* FOXO3 induces expression of FASLG.
* NFKBIB/NFKBIA/NFKBIE dissociates from NFKB1/RELA.
* RPS6KA5 activates ATF4 by phosphorylation.
* KIDINS220 binds CRK/CRKL.
* SH2B3/SH2B1 binds GRB2.
* GRB2 binds SOS1/SOS2 and PTPN11/102887205 [PTPN11].
* PTPN11/102887205 [PTPN11] binds PIK3R1 group.
* SOS1/SOS2 activates HRAS/KRAS/NRAS.
* SH2B2 binds GRB2.
* IRS1 activates PIK3R1 group.
* SHC1 group binds GAB1 and GRB2.
* GAB1 binds PIK3R1 group.
* PLCG1/PLCG2 activates PRKCD via Diacylglycerol.
* PLCG1/PLCG2 activates CALML6 group (CALML6, CALM1, CALML4, CALM2, CALM3, 102881744 [CALM], 102891673 [CALM]) via Calcium cation.
* CALML6 group activates CAMK2D group (CAMK2D, CAMK2A, CAMK2B, CAMK2G, CAMK4).
* CAMK2D group indirectly activates ATF4.
* PRKCD activates MAP2K1/MAP2K2.
* NGFR binds ARHGDIA/ARHGDIG/ARHGDIB, PRDM4, MAGED1, TRAF6, ZNF274, RIPK2, IRAK1 group (IRAK1, IRAK2, IRAK3, IRAK4) and SORT1.
* NGFR inhibits RHOA.
* NGFR activates CDC42, RAC1 and BEX3.
* NGFR inhibits PIK3R1 group via N-Acylsphingosine.
* ARHGDIA/ARHGDIG/ARHGDIB activates RHOA.
* TRAF6 ubiquitinates ZNF274.
* TRAF6 activates MAPK10/MAPK9/MAPK8.
* MAPK10/MAPK9/MAPK8 activates JUN and TP53.
* TP53 activates BAX.
* BEX3 binds YWHAE.
* RAC1 activates MAP3K1 and MAP3K5.
* MAP3K5 activates MAP2K7.
* MAP2K7 activates MAPK10/MAPK9/MAPK8.
* MAP3K1 activates MAP2K7.
* CDC42 activates MAP3K1 and MAP3K5.
* BDNF activates NTRK2 and NGFR by binding.
* NTRK2 activates SH2B2, SH2B3/SH2B1, SHC1 group and IRS1 by phosphorylation.
* NTRK2 binds GRB2, ABL1 and MATK.
* NTRK2 activates PLCG1/PLCG2.
* NTF4 activates NTRK2 and NGFR by binding.
* NTF3 activates NTRK1, NTRK2, NTRK3 and NGFR by binding.
* NTRK3 activates SH2B2, SH2B3/SH2B1, SHC1 group and IRS1 by phosphorylation.
* NTRK3 binds GRB2, ABL1 and MATK.
* NTRK3 activates PLCG1/PLCG2.
* TP73 inhibits TP53.
* The complex of IRAK1 group + TRAF6 indirectly activates IKBKB.
* IKBKB phosphorylates NFKBIB/NFKBIA/NFKBIE.

[Genes]
* PIK3CB (102880320): phosphatidylinositol 4,5-bisphosphate 3-kinase catalytic subunit beta isoform [K00922; EC 2.7.1.153]
* PIK3CA (102889227): phosphatidylinositol 4,5-bisphosphate 3-kinase catalytic subunit alpha isoform [K00922; EC 2.7.1.153]
* PIK3CD (102889576): LOW QUALITY PROTEIN: phosphatidylinositol 4,5-bisphosphate 3-kinase catalytic subunit delta isoform [K00922; EC 2.7.1.153]
* PLCG1 (102896228): 1-phosphatidylinositol 4,5-bisphosphate phosphodiesterase gamma-1 isoform X1 [K01116; EC 3.1.4.11]
* BAD (102877892): bcl2-associated agonist of cell death isoform X1 [K02158]
* BAX (102885135): apoptosis regulator BAX isoform X1 [K02159]
* BCL2 (102896443): apoptosis regulator Bcl-2 [K02161]
* 102881744: calmodulin-like [K02183]
* CALML6 (102884196): calmodulin-like protein 6 [K02183]
* CALM1 (102886058): calmodulin-1 [K02183]
* 102891673: calmodulin-like [K02183]
* CALML4 (102893109): LOW QUALITY PROTEIN: calmodulin-like protein 4 [K02183]
* CALM2 (102894226): calmodulin-2 isoform X1 [K02183]
* CALM3 (102897273): calmodulin-3 [K02183]
* NFKB1 (102880692): nuclear factor NF-kappa-B p105 subunit isoform X1 [K02580]
* NFKBIB (102881802): NF-kappa-B inhibitor beta [K02581]
* NGF (102885454): beta-nerve growth factor [K02582]
* NGFR (102882941): tumor necrosis factor receptor superfamily member 16 [K02583]
* PIK3R1 (102879163): phosphatidylinositol 3-kinase regulatory subunit alpha isoform X1 [K02649]
* PIK3R2 (102879453): phosphatidylinositol 3-kinase regulatory subunit beta [K02649]
* 102891637: phosphoinositide-3-kinase regulatory subunit alpha/beta/delta [K02649]
* HRAS (102896270): GTPase HRas isoform X3 [K02833]
* GSK3B (102882441): glycogen synthase kinase-3 beta isoform X4 [K03083; EC 2.7.11.26]
* SOS1 (102882462): son of sevenless homolog 1 isoform X1 [K03099]
* SOS2 (102889597): son of sevenless homolog 2 [K03099]
* TRAF6 (102886476): TNF receptor-associated factor 6 isoform X1 [K03175; EC 2.3.2.27]
* NTRK1 (112472150): high affinity nerve growth factor receptor [K03176; EC 2.7.10.1]
* RAP1A (102879271): ras-related protein Rap-1A [K04353]
* BDNF (102896087): brain-derived neurotrophic factor isoform X1 [K04355]
* NTF3 (102891298): neurotrophin-3 [K04356]
* NTRK2 (102882910): BDNF/NT-3 growth factors receptor isoform X1 [K04360; EC 2.7.10.1]
* GRB2 (102878822): growth factor receptor-bound protein 2 isoform X1 [K04364]
* BRAF (102878393): serine/threonine-protein kinase B-raf isoform X2 [K04365; EC 2.7.11.1]
* RAF1 (102893439): RAF proto-oncogene serine/threonine-protein kinase isoform X1 [K04366; EC 2.7.11.1]
* MAP2K1 (102897122): dual specificity mitogen-activated protein kinase kinase 1 isoform X1 [K04368; EC 2.7.12.2]
* MAP2K2 (102879034): dual specificity mitogen-activated protein kinase kinase 2 [K04369; EC 2.7.12.2]
* MAPK3 (102885749): mitogen-activated protein kinase 3 [K04371; EC 2.7.11.24]
* MAPK1 (102895390): mitogen-activated protein kinase 1 [K04371; EC 2.7.11.24]
* RPS6KA2 (102880166): ribosomal protein S6 kinase alpha-2 isoform X1 [K04373; EC 2.7.11.1]
* RPS6KA3 (102881119): ribosomal protein S6 kinase alpha-3 isoform X1 [K04373; EC 2.7.11.1]
* RPS6KA6 (102882958): ribosomal protein S6 kinase alpha-6 [K04373; EC 2.7.11.1]
* RPS6KA1 (102890775): ribosomal protein S6 kinase alpha-1 isoform X1 [K04373; EC 2.7.11.1]
* ATF4 (102896553): cyclic AMP-dependent transcription factor ATF-4 [K04374]
* FASLG (102883204): tumor necrosis factor ligand superfamily member 6 [K04389]
* RAC1 (102897644): ras-related C3 botulinum toxin substrate 1 isoform X1 [K04392]
* CDC42 (102889114): cell division control protein 42 homolog [K04393]
* MAP3K1 (102886741): LOW QUALITY PROTEIN: mitogen-activated protein kinase kinase kinase 1 [K04416; EC 2.7.11.25]
* MAP3K3 (102889570): mitogen-activated protein kinase kinase kinase 3 isoform X1 [K04421; EC 2.7.11.25]
* MAP3K5 (102888994): mitogen-activated protein kinase kinase kinase 5 [K04426; EC 2.7.11.25]
* MAP2K7 (102892533): dual specificity mitogen-activated protein kinase kinase 7 [K04431; EC 2.7.12.2]
* CRK (102885553): adapter molecule crk isoform X1 [K04438]
* CRKL (102898080): crk-like protein [K04438]
* MAPK10 (102885064): mitogen-activated protein kinase 10 isoform X5 [K04440; EC 2.7.11.24]
* MAPK9 (102890689): mitogen-activated protein kinase 9 isoform X1 [K04440; EC 2.7.11.24]
* MAPK8 (102892777): mitogen-activated protein kinase 8 isoform X1 [K04440; EC 2.7.11.24]
* MAPK13 (102877720): mitogen-activated protein kinase 13 [K04441; EC 2.7.11.24]
* MAPK11 (102888602): mitogen-activated protein kinase 11 isoform X1 [K04441; EC 2.7.11.24]
* MAPK12 (102888845): mitogen-activated protein kinase 12 isoform X1 [K04441; EC 2.7.11.24]
* MAPK14 (102895900): mitogen-activated protein kinase 14 isoform X1 [K04441; EC 2.7.11.24]
* MAPKAPK2 (102887540): MAP kinase-activated protein kinase 2 isoform X4 [K04443; EC 2.7.11.1]
* RPS6KA5 (102897813): ribosomal protein S6 kinase alpha-5 [K04445; EC 2.7.11.1]
* JUN (102896121): transcription factor AP-1 [K04448]
* TP53 (102889604): cellular tumor antigen p53 [K04451]
* AKT3 (102879337): RAC-gamma serine/threonine-protein kinase isoform X1 [K04456; EC 2.7.11.1]
* AKT1 (102885144): RAC-alpha serine/threonine-protein kinase isoform X1 [K04456; EC 2.7.11.1]
* AKT2 (102898305): LOW QUALITY PROTEIN: RAC-beta serine/threonine-protein kinase [K04456; EC 2.7.11.1]
* MAP2K5 (102894177): dual specificity mitogen-activated protein kinase kinase 5 isoform X1 [K04463; EC 2.7.12.2]
* MAPK7 (102897014): mitogen-activated protein kinase 7 isoform X2 [K04464; EC 2.7.11.24]
* PSEN1 (102883360): presenilin-1 [K04505; EC 3.4.23.-]
* RHOA (102891515): transforming protein RhoA [K04513]
* CAMK2D (102880869): calcium/calmodulin-dependent protein kinase type II subunit delta [K04515; EC 2.7.11.17]
* CAMK2A (102888385): calcium/calmodulin-dependent protein kinase type II subunit alpha isoform X1 [K04515; EC 2.7.11.17]
* CAMK2B (102888982): calcium/calmodulin-dependent protein kinase type II subunit beta [K04515; EC 2.7.11.17]
* CAMK2G (102896030): calcium/calmodulin-dependent protein kinase type II subunit gamma [K04515; EC 2.7.11.17]
* PSEN2 (102888829): presenilin-2 [K04522; EC 3.4.23.-]
* IRAK1 (102894152): interleukin-1 receptor-associated kinase 1 [K04730; EC 2.7.11.1]
* IRAK2 (102890828): interleukin-1 receptor-associated kinase-like 2 [K04731; EC 2.7.11.1]
* IRAK3 (102894103): interleukin-1 receptor-associated kinase 3 [K04732; EC 2.7.11.1]
* IRAK4 (102880867): interleukin-1 receptor-associated kinase 4 isoform X1 [K04733; EC 2.7.11.1]
* NFKBIA (102891056): NF-kappa-B inhibitor alpha [K04734]
* RELA (102878395): transcription factor p65 [K04735]
* NTRK3 (102879798): NT-3 growth factor receptor isoform X1 [K05101; EC 2.7.10.1]
* PLCG2 (102883128): 1-phosphatidylinositol 4,5-bisphosphate phosphodiesterase gamma-2 [K05859; EC 3.1.4.11]
* CAMK4 (102879333): calcium/calmodulin-dependent protein kinase type IV [K05869; EC 2.7.11.17]
* NFKBIE (102887733): NF-kappa-B inhibitor epsilon [K05872]
* PRKCD (102888600): protein kinase C delta type [K06068; EC 2.7.11.13]
* PDPK1 (102896950): 3-phosphoinositide-dependent protein kinase 1 [K06276; EC 2.7.11.1]
* RAPGEF1 (102882490): rap guanine nucleotide exchange factor 1 [K06277]
* SHC1 (102894443): LOW QUALITY PROTEIN: SHC-transforming protein 1 [K06279]
* ABL1 (102895947): tyrosine-protein kinase ABL1 [K06619; EC 2.7.10.2]
* YWHAE (102885303): 14-3-3 protein epsilon isoform X1 [K06630]
* SH2B2 (102898524): SH2B adapter protein 2 [K07193]
* IKBKB (102893261): inhibitor of nuclear factor kappa-B kinase subunit beta isoform X1 [K07209; EC 2.7.11.10]
* 102887205: tyrosine-protein phosphatase non-receptor type 11 [K07293; EC 3.1.3.48]
* PTPN11 (102889219): LOW QUALITY PROTEIN: tyrosine-protein phosphatase non-receptor type 11 [K07293; EC 3.1.3.48]
* KRAS (102895590): GTPase KRas isoform X1 [K07827]
* NRAS (102885950): GTPase NRas isoform X2 [K07828]
* RAP1B (102883778): ras-related protein Rap-1b [K07836]
* RIPK2 (102897241): receptor-interacting serine/threonine-protein kinase 2 isoform X3 [K08846; EC 2.7.11.1]
* MATK (102892220): megakaryocyte-associated tyrosine-protein kinase [K08888; EC 2.7.10.2]
* FOXO3 (102890472): forkhead box protein O3 [K09408]
* GAB1 (102881252): GRB2-associated-binding protein 1 isoform X6 [K09593]
* TP73 (102895499): tumor protein p73 isoform X1 [K10148]
* SORT1 (102891077): sortilin [K12388]
* NTF4 (102884120): neurotrophin-4 [K12457]
* ZNF274 (102890935): neurotrophin receptor-interacting factor homolog isoform X2 [K12458]
* SH2B3 (102880921): SH2B adaptor protein 1/3 [K12459]
* SH2B1 (102885677): SH2B adaptor protein 1/3 [K12459]
* KIDINS220 (102897178): ankyrin repeat-rich membrane spanning protein [K12460]
* FRS2 (102885879): fibroblast growth factor receptor substrate 2 [K12461]
* ARHGDIA (102882057): rho GDP-dissociation inhibitor 1 [K12462]
* ARHGDIG (102882475): rho GDP-dissociation inhibitor 3 [K12462]
* ARHGDIB (102885431): rho GDP-dissociation inhibitor 2 [K12462]
* PRDM4 (102882817): PR domain zinc finger protein 4 isoform X1 [K12463; EC 2.1.1.-]
* MAGED1 (102884928): melanoma-associated antigen D1 [K12464]
* BEX3 (102895350): protein BEX3 [K12465]
* IRS1 (102891583): insulin receptor substrate 1 [K16172]
* SHC2 (102885958): SHC-transforming protein 2 [K17447]
* SHC3 (102879956): SHC-transforming protein 3 [K17448]
* SHC4 (102888926): SHC-transforming protein 4 [K17449]
